Pathway: ECM-receptor interaction - Epargyreus clarus
KEGG pathway eclr04512
Organism: Epargyreus clarus (Eukaryotes > Animals > Insects > Lepidoptera)
The steps and any description are KEGG's general ones. This genome's genes are matched to them by orthology.
Only part of this genome's gene assignments is listed here.
Class: Environmental Information Processing > Signaling molecules and interaction

Interactions and regulation (reference wiring, genes placed by orthology)
  vkg group (vkg, Col4a1, 140757942 [COL2A], 140756723 [COL9A]) activates mys.
  LanB2 group (LanB2, LanB1, LanA, 140747844 [LAMA1_2]) activates mys.
  vkg group activates mys.
  LanB2 group activates mys.
  LanB2 group activates mys.
  vkg group activates mys.
  vkg group activates mys.
  LanB2 group activates mys.
  vkg group activates mys.
  vkg group activates mys.
  LanB2 group activates mys.
  LanB2 group activates the complex of mew + mys.

Genes
  LanB2 (140743456): laminin, gamma 1 [K05635]
  LanB1 (140751952): laminin, beta 1 [K05636]
  140747844: laminin, alpha 1/2 [K05637]
  mys (140753614): integrin beta 1 [K05719]
  vkg (140747830): collagen type IV alpha [K06237]
  Col4a1 (140747832): collagen type IV alpha [K06237]
  LanA (140743455): laminin, alpha 3/5 [K06240]
  140752349: agrin [K06254]
  140753218: integrin alpha 2B [K06476]
  mew (140757467): integrin alpha 7 [K06583]
  if (140753516): integrin alpha 8 [K06584]
  140756723: collagen type IX alpha [K08131]
  140757942: collagen type II alpha [K19719]
